Threonine and Lysine Metabolism in Humibacter albus DSM 18994
Subsystem of EMBL GEMs Humibacter albus DSM 18994, a genome-scale metabolic model of Humibacter albus DSM 18994. It holds 13 reactions and 15 genes.
The model file names no subsystems; reactions are grouped by the subsystem or pathway that their identifiers have in BiGG, VMH, KEGG or MetaCyc, so a group may be only a fragment of its pathway.

1. Aspartate kinase (ASPK), EC 2.7.2.4
   L-Aspartate + ATP ⇌ 4-Phospho-L-aspartate + ADP  (cytosol)
   Genes: WP_022899006.1

2. Aspartate-semialdehyde dehydrogenase (ASAD), EC 1.2.1.11
   L-Aspartate 4-semialdehyde + NADP+ + Phosphate ⇌ 4-Phospho-L-aspartate + H+ + NADPH  (cytosol)
   Genes: WP_022899015.1

3. L-allo-threonine dehydrogenase (ATHRDHr), EC 1.1.1.381
   L-Allo-threonine + NADP+ ⇌ L-2-Amino-3-oxobutanoate + H+ + NADPH  (cytosol)
   Genes: WP_022901631.1

4. Homoserine dehydrogenase (NADPH) (HSDy), EC 1.1.1.3
   L-Homoserine + NADP+ ⇌ L-Aspartate 4-semialdehyde + H+ + NADPH  (cytosol)
   Genes: WP_022901854.1

5. Dihydrodipicolinate synthase (DHDPS)
   L-Aspartate 4-semialdehyde + Pyruvate → 2,3-Dihydrodipicolinate + H+ + 2 H2O  (cytosol)
   Genes: WP_022899550.1 or WP_022901690.1

6. Dihydrodipicolinate reductase (NADPH) (DHDPRy), EC 1.3.1.26
   2,3-Dihydrodipicolinate + H+ + NADPH → NADP+ + 2,3,4,5-Tetrahydrodipicolinate  (cytosol)
   Genes: WP_022901695.1

7. Tetrahydrodipicolinate succinylase (THDPS), EC 2.3.1.117
   H2O + Succinyl-CoA + 2,3,4,5-Tetrahydrodipicolinate → CoA + N-Succinyl-2-L-amino-6-oxoheptanedioate  (cytosol)
   Genes: WP_022900622.1

8. Succinyldiaminopimelate transaminase (SDPTA), EC 2.6.1.17
   2-Oxoglutarate + N-Succinyl-LL-2,6-diaminoheptanedioate ⇌ L-Glutamate + N-Succinyl-2-L-amino-6-oxoheptanedioate  (cytosol)
   Genes: WP_022898979.1

9. Homoserine kinase (HSK), EC 2.7.1.39
   ATP + L-Homoserine → ADP + H+ + O-Phospho-L-homoserine  (cytosol)
   Genes: WP_022901852.1

10. Threonine synthase (THRS), EC 4.2.3.1
   H2O + O-Phospho-L-homoserine → Phosphate + L-Threonine  (cytosol)
   Genes: WP_022901853.1

11. Succinyl-diaminopimelate desuccinylase (SDPDS), EC 3.5.1.18
   H2O + N-Succinyl-LL-2,6-diaminoheptanedioate → LL-2,6-Diaminoheptanedioate + Succinate  (cytosol)
   Genes: WP_022899248.1 or WP_022900623.1

12. Diaminopimelate epimerase (DAPE), EC 5.1.1.7
   LL-2,6-Diaminoheptanedioate ⇌ Meso-2,6-Diaminoheptanedioate  (cytosol)
   Genes: WP_022901679.1

13. Diaminopimelate decarboxylase (DAPDC), EC 4.1.1.20
   Meso-2,6-Diaminoheptanedioate + H+ → CO2 + L-Lysine  (cytosol)
   Genes: WP_022901855.1

Genes: WP_022899015.1, WP_022899006.1, WP_022901631.1, WP_022901855.1, WP_022901679.1, WP_022901695.1, WP_022899550.1, WP_022901690.1, WP_022901854.1, WP_022901852.1, WP_022899248.1, WP_022900623.1, WP_022898979.1, WP_022900622.1, WP_022901853.1